Pathway: Cobalamin transport and metabolism - Streptomyces gobiensis
KEGG pathway sgob04980
Organism: Streptomyces gobiensis (Prokaryotes > Bacteria > Actinomycetota > Streptomyces)
Genes are placed on KEGG's reference pathway by orthology. The organism may not use every step.
Class: Organismal Systems > Digestive system

Interactions and regulation (reference wiring, genes placed by orthology):
test1122_19405 [MMAB] activates Cob(II)alamin by binding.
Cobamide coenzyme activates scpA/test1122_13325 [MUT].
Cobamide coenzyme binds meaB.
meaB binds scpA/test1122_13325 [MUT].

Genes:
test1122_19405: cob(I)yrinic acid a,c-diamide adenosyltransferase [K00798; EC 2.5.1.17]
meaB (test1122_13335): methylmalonyl Co-A mutase-associated GTPase MeaB [K07588; EC 3.6.5.-]
meaB (test1122_19485): methylmalonyl Co-A mutase-associated GTPase MeaB [K07588; EC 3.6.5.-]
test1122_13325: methylmalonyl-CoA mutase subunit beta [K01847; EC 5.4.99.2]
scpA (test1122_13330): methylmalonyl-CoA mutase [K01847; EC 5.4.99.2]
metH (test1122_01370): methionine synthase [K00548; EC 2.1.1.13]
